# Aminoacyl-tRNA biosynthesis - Mesitornis unicolor (brown roatelo)
KEGG pathway mui00970
Organism: Mesitornis unicolor (brown roatelo) (Eukaryotes > Animals > Birds > other Neoaves)
Derived from the reference map by orthology, which does not show that the pathway is active here.
Class: Genetic Information Processing > Translation

[Reactions]
* L-Tyrosine => L-Tyrosyl-tRNA(Tyr). ATP + L-Tyrosine + tRNA(Tyr) <=> AMP + Diphosphate + L-Tyrosyl-tRNA(Tyr) (R02918, EC 6.1.1.1). Catalysed by tyrosyl-tRNA synthetase: YARS1 (104546073), YARS2 (104543065).
* L-Alanine => L-Alanyl-tRNA. ATP + L-Alanine + tRNA(Ala) <=> AMP + Diphosphate + L-Alanyl-tRNA (R03038, EC 6.1.1.7). Catalysed by alanyl-tRNA synthetase: AARS1 (104540195).
* L-Arginine => L-Arginyl-tRNA(Arg). ATP + L-Arginine + tRNA(Arg) <=> AMP + Diphosphate + L-Arginyl-tRNA(Arg) (R03646, EC 6.1.1.19). Catalysed by arginyl-tRNA synthetase: RARS1 (104540829), RARS2 (104543368).
* L-Asparagine => L-Asparaginyl-tRNA(Asn). ATP + L-Asparagine + tRNA(Asn) <=> AMP + Diphosphate + L-Asparaginyl-tRNA(Asn) (R03648, EC 6.1.1.22). Catalysed by asparaginyl-tRNA synthetase: NARS2 (104547278), NARS1 (104534246), 104543285.
* L-Asparaginyl-tRNA(Asn) => L-Aspartyl-tRNA(Asn). L-Asparaginyl-tRNA(Asn) + L-Glutamate + Orthophosphate + ADP <=> L-Aspartyl-tRNA(Asn) + L-Glutamine + ATP + H2O (R04212, EC 6.3.5.6). Catalysed by aspartyl-tRNA(Asn)/glutamyl-tRNA(Gln) amidotransferase subunit A: QRSL1 (104534128); aspartyl-tRNA(Asn)/glutamyl-tRNA(Gln) amidotransferase subunit B: GATB (104536433); aspartyl-tRNA(Asn)/glutamyl-tRNA(Gln) amidotransferase subunit C: GATC (104535757).
* L-Cysteine => L-Cysteinyl-tRNA(Cys). ATP + L-Cysteine + tRNA(Cys) <=> AMP + Diphosphate + L-Cysteinyl-tRNA(Cys) (R03650, EC 6.1.1.16). Catalysed by cysteinyl-tRNA synthetase: CARS2 (104540779), CARS1 (104534331).
* L-Glutamine => Glutaminyl-tRNA. ATP + L-Glutamine + tRNA(Gln) <=> AMP + Diphosphate + Glutaminyl-tRNA (R03652, EC 6.1.1.18). Catalysed by glutaminyl-tRNA synthetase: QARS1 (104539157).
* Glutaminyl-tRNA => L-Glutamyl-tRNA(Gln). Glutaminyl-tRNA + L-Glutamate + Orthophosphate + ADP <=> L-Glutamyl-tRNA(Gln) + L-Glutamine + ATP + H2O (R03905, EC 6.3.5.7). Catalysed by aspartyl-tRNA(Asn)/glutamyl-tRNA(Gln) amidotransferase subunit A: QRSL1; aspartyl-tRNA(Asn)/glutamyl-tRNA(Gln) amidotransferase subunit B: GATB; aspartyl-tRNA(Asn)/glutamyl-tRNA(Gln) amidotransferase subunit C: GATC.
* Glycine => Glycyl-tRNA(Gly). ATP + Glycine + tRNA(Gly) <=> AMP + Diphosphate + Glycyl-tRNA(Gly) (R03654, EC 6.1.1.14). Catalysed by glycyl-tRNA synthetase: GARS1 (104540303).
* L-Histidine => L-Histidyl-tRNA(His). ATP + L-Histidine + tRNA(His) <=> AMP + Diphosphate + L-Histidyl-tRNA(His) (R03655, EC 6.1.1.21). Catalysed by histidyl-tRNA synthetase: 104534286, 104543612.
* L-Isoleucine => L-Isoleucyl-tRNA(Ile). ATP + L-Isoleucine + tRNA(Ile) <=> AMP + Diphosphate + L-Isoleucyl-tRNA(Ile) (R03656, EC 6.1.1.5). Catalysed by isoleucyl-tRNA synthetase: 104538271, IARS2 (104548612).
* L-Leucine => L-Leucyl-tRNA. ATP + L-Leucine + tRNA(Leu) <=> AMP + Diphosphate + L-Leucyl-tRNA (R03657, EC 6.1.1.4). Catalysed by leucyl-tRNA synthetase: LARS2 (104542772), LARS1 (104537489).
* L-Lysine => L-Lysyl-tRNA. ATP + L-Lysine + tRNA(Lys) <=> AMP + Diphosphate + L-Lysyl-tRNA (R03658, EC 6.1.1.6). Catalysed by lysyl-tRNA synthetase, class II: KARS1 (104537992).
* L-Methionine => L-Methionyl-tRNA. ATP + L-Methionine + tRNA(Met) <=> AMP + Diphosphate + L-Methionyl-tRNA (R03659, EC 6.1.1.10). Catalysed by methionyl-tRNA synthetase: MARS2 (104537399), MARS1 (104533529).
* L-Methionyl-tRNA + 10-Formyltetrahydrofolate <=> Tetrahydrofolate + N-Formylmethionyl-tRNA (R03940, EC 2.1.2.9). Catalysed by methionyl-tRNA formyltransferase: MTFMT (104548313).
* L-Phenylalanine => L-Phenylalanyl-tRNA(Phe). ATP + L-Phenylalanine + tRNA(Phe) <=> AMP + Diphosphate + L-Phenylalanyl-tRNA(Phe) (R03660, EC 6.1.1.20). Catalysed by phenylalanyl-tRNA synthetase alpha chain: FARS2 (104538216).
* L-Proline => L-Prolyl-tRNA(Pro). ATP + L-Proline + tRNA(Pro) <=> AMP + Diphosphate + L-Prolyl-tRNA(Pro) (R03661, EC 6.1.1.15). Catalysed by prolyl-tRNA synthetase: PARS2 (104545502); bifunctional glutamyl/prolyl-tRNA synthetase: EPRS1 (104543659).
* L-Threonine => L-Threonyl-tRNA(Thr). ATP + L-Threonine + tRNA(Thr) <=> AMP + Diphosphate + L-Threonyl-tRNA(Thr) (R03663, EC 6.1.1.3). Catalysed by threonyl-tRNA synthetase: 104533219, TARS1 (104539393).
* L-Tryptophan => L-Tryptophanyl-tRNA(Trp). ATP + L-Tryptophan + tRNA(Trp) <=> AMP + Diphosphate + L-Tryptophanyl-tRNA(Trp) (R03664, EC 6.1.1.2). Catalysed by tryptophanyl-tRNA synthetase: WARS1 (104533989), WARS2 (104534687).
* L-Aspartate => L-Aspartyl-tRNA(Asp). tRNA(Asp) + L-Aspartate + ATP <=> L-Aspartyl-tRNA(Asp) + Diphosphate + AMP (R05577, EC 6.1.1.12). Catalysed by aspartyl-tRNA synthetase: DARS2 (104533823); aspartyl-tRNA synthetase: DARS1 (104534075).
* L-Glutamate => L-Glutamyl-tRNA(Glu). tRNA(Glu) + L-Glutamate + ATP <=> L-Glutamyl-tRNA(Glu) + Diphosphate + AMP (R05578, EC 6.1.1.17). Catalysed by glutamyl-tRNA synthetase: EARS2 (104538019); bifunctional glutamyl/prolyl-tRNA synthetase: EPRS1.
* L-Seryl-tRNA(Sec) => O-Phosphoseryl-tRNA(Sec). L-Seryl-tRNA(Sec) + ATP <=> O-Phosphoseryl-tRNA(Sec) + ADP (R08223, EC 2.7.1.164). Catalysed by O-phosphoseryl-tRNA(Sec) kinase: PSTK (104534796).
* O-Phosphoseryl-tRNA(Sec) => L-Selenocysteinyl-tRNA(Sec). O-Phosphoseryl-tRNA(Sec) + Selenophosphoric acid + H2O <=> L-Selenocysteinyl-tRNA(Sec) + 2 Orthophosphate (R08224, EC 2.9.1.2). Catalysed by O-phospho-L-seryl-tRNASec:L-selenocysteinyl-tRNA synthase: SEPSECS (104541264).
